Paraburkholderia_fungorum_MAG_03_testmultiplegenomes (TheMEMOLab/SalmonMicrobialGenomeAtlas_SMGA): Exchange/demand reaction
Organism: Paraburkholderia fungorum
132 reactions.
The model file names no subsystems; reactions are grouped by the subsystem or pathway that their identifiers have in BiGG, VMH, KEGG or MetaCyc, so a group may be only a fragment of its pathway.

1. DM_atp_c_
   ATP + H2O -> H+ + ADP + Phosphate  (cytosol)

Boundary reactions, extracellular space, both ways: 1,2-Diacyl-sn-glycerol (dioctadecanoyl, n-C18:0); 2-Dehydro-3-deoxy-D-gluconate; 4-Aminobutanoate; 4-Hydroxybenzoate; L-Cysteate; N-Acetyl-D-glucosamine; Adenosylcobalamin; 2-Oxoglutarate; L-Alanine; D-Alanyl-D-alanine; Allantoin; S-Adenosyl-L-methionine; L-Arabinose; Arbutin; L-Arginine; L-Asparagine; L-Aspartate; (R)-3-Hydroxybutanoate; Biotin; Butanesulfonate; Calcium; Cob(I)alamin; Cob II alamin C62H88CoN13O14P; Cadmium; Cys Gly; Citrate; Chloride; CO2; Co2+; L-Carnitine; Cytosine; Copper; Cyanate; L-Cysteine; Deoxyadenosine; Deoxycytidine; DTTP; Ethanesulfonate; Iron (Fe3+); Folate; Formate; D-Fructose; Fumarate; D-Galactonate; Galactitol; D-Galacturonate; D-Glucosamine; D-Glucose; D-Glucarate; D-Glucuronate; L-Glutamine; L-Glutamate; Glycine; Glycine betaine; Glycerol; Glycerol 3-phosphate; glycys; Reduced glutathione; H+; Hydrogen; H2O; Hexanesulfonate; Mercury charged 2; L-Histidine; Hypoxanthine; L-Isoleucine; Isethionic acid; Potassium; L-Lactate; L-Leucine; L-Lysine; D-Malate; Maltose; Maltohexaose; Maltotriose; D-Mannose; Methanol; D-Methionine; L-Methionine; L-methionine-R-sulfoxide; L-Methionine Sulfoxide; Magnesium; Manganese; D-Mannitol; MOPS; Methanesulfonate; Sodium; Nicotinate; Ammonium; Nickel; Nitrite; Nitrate; O2; Ornithine; Oxalate; Pb; L-Phenylalanine; Protoheme; Phosphate; pnto_R; Diphosphate; ppn; L-Proline; Putrescine; Pyridoxal; D-Ribose; Riboflavin; Salicin; D-Sorbitol; L-Serine; Shikimate; Sulfate; Spermidine; Succinate; Sucrose; Sulfoacetate; Taurine; Thiamin; L-Threonine; Thymine; Trehalose; L-Tryptophan; Thiosulfate; L-Tyrosine; Uracil; Urea; L-Valine; Xanthine; D-Xylose; Zinc.

Boundary reactions, cytosol, both ways: Biomass: total.